Pathway: Pyruvate metabolism - Streptococcus cristatus
KEGG pathway soi00620
Organism: Streptococcus cristatus (Prokaryotes > Bacteria > Bacilli > Streptococcus)
The steps and any description are KEGG's general ones. This genome's genes are matched to them by orthology.
Class: Metabolism > Carbohydrate metabolism

Pyruvate oxidation, pyruvate => acetyl-CoA (module M00307, complete in this genome):
Step 1: Pyruvate + Thiamin diphosphate => 2-(alpha-Hydroxyethyl)thiamine diphosphate. Pyruvate + Thiamin diphosphate <=> 2-(alpha-Hydroxyethyl)thiamine diphosphate + CO2 (R00014, EC 1.2.4.1). Catalysed by pyruvate dehydrogenase E1 component subunit alpha: I872_04535; pyruvate dehydrogenase E1 component subunit beta: I872_04530.
Step 2: 2-(alpha-Hydroxyethyl)thiamine diphosphate + Enzyme N6-(lipoyl)lysine <=> [Dihydrolipoyllysine-residue acetyltransferase] S-acetyldihydrolipoyllysine + Thiamin diphosphate (R03270, EC 1.2.4.1). Catalysed by pyruvate dehydrogenase E1 component subunit alpha: I872_04535; pyruvate dehydrogenase E1 component subunit beta: I872_04530.
Step 3: [Dihydrolipoyllysine-residue acetyltransferase] S-acetyldihydrolipoyllysine <=> Acetyl-CoA + Enzyme N6-(dihydrolipoyl)lysine. Acetyl-CoA + Enzyme N6-(dihydrolipoyl)lysine <=> CoA + [Dihydrolipoyllysine-residue acetyltransferase] S-acetyldihydrolipoyllysine (R02569, EC 2.3.1.12). Catalysed by pyruvate dehydrogenase E2 component (dihydrolipoyllysine-residue acetyltransferase): I872_04525.
* Alternative to steps 1-3: Pyruvate => Acetyl-CoA. Pyruvate + CoA + NAD+ <=> Acetyl-CoA + CO2 + NADH + H+ (R00209, EC 1.2.1.104). Catalysed by pyruvate dehydrogenase E1 component subunit alpha: I872_04535; pyruvate dehydrogenase E1 component subunit beta: I872_04530; dihydrolipoyl dehydrogenase: I872_04520; pyruvate dehydrogenase E2 component (dihydrolipoyllysine-residue acetyltransferase): I872_04525.
Step 4: Enzyme N6-(dihydrolipoyl)lysine <=> Enzyme N6-(lipoyl)lysine. Enzyme N6-(dihydrolipoyl)lysine + NAD+ <=> Enzyme N6-(lipoyl)lysine + NADH + H+ (R07618, EC 1.8.1.4). Catalysed by dihydrolipoyl dehydrogenase: I872_04520.

Phosphate acetyltransferase-acetate kinase pathway, acetyl-CoA => acetate (module M00579, complete in this genome):
Step 1: Acetyl-CoA <=> Acetyl phosphate. Acetyl-CoA + Orthophosphate <=> CoA + Acetyl phosphate (R00230, EC 2.3.1.8). Catalysed by phosphate acetyltransferase: eutD (I872_04720).
Step 2: Acetyl phosphate <=> Acetate. ATP + Acetate <=> ADP + Acetyl phosphate (R00315, EC 2.7.2.1). Catalysed by acetate kinase: I872_09715.

Further reactions:
* Phosphoenolpyruvate => Oxaloacetate. Orthophosphate + Oxaloacetate <=> H2O + Phosphoenolpyruvate + CO2 (R00345, EC 4.1.1.31). Catalysed by phosphoenolpyruvate carboxylase: I872_06910.
* Phosphoenolpyruvate => Pyruvate. ATP + Pyruvate <=> ADP + Phosphoenolpyruvate (R00200, EC 2.7.1.40). Catalysed by pyruvate kinase: I872_06890.
* Pyruvate => Acetyl phosphate. Pyruvate + Orthophosphate + Oxygen <=> Acetyl phosphate + Hydrogen peroxide + CO2 (R00207, EC 1.2.3.3). Catalysed by pyruvate oxidase: I872_01055.
* Acetyl phosphate => Acetate. Acetyl phosphate + H2O <=> Acetate + Orthophosphate (R00317, EC 3.6.1.7). Catalysed by acylphosphatase: I872_07820.
* Acetyl-CoA + Formate <=> Pyruvate. Acetyl-CoA + Formate <=> CoA + Pyruvate (R00212, EC 2.3.1.54). Catalysed by formate C-acetyltransferase: I872_08820.
* Acetyl-CoA => Acetoacetyl-CoA. 2 Acetyl-CoA <=> CoA + Acetoacetyl-CoA (R00238, EC 2.3.1.9). Catalysed by acetyl-CoA C-acetyltransferase: I872_04625.
* Acetyl-CoA => Malonyl-CoA. ATP + Acetyl-CoA + HCO3- <=> ADP + Orthophosphate + Malonyl-CoA (R00742, EC 6.4.1.2). Catalysed by acetyl-CoA carboxylase, biotin carboxylase subunit: I872_08890; acetyl-CoA carboxylase carboxyl transferase subunit alpha: I872_08880; acetyl-CoA carboxylase carboxyl transferase subunit beta: I872_08885; acetyl-CoA carboxylase biotin carboxyl carrier protein: I872_08900.
* Acetyl-CoA => alpha-Isopropylmalate. alpha-Isopropylmalate + CoA <=> Acetyl-CoA + 3-Methyl-2-oxobutanoic acid + H2O (R01213, EC 2.3.3.13). Catalysed by 2-isopropylmalate synthase: I872_04235.
* Oxaloacetate <=> Phosphoenolpyruvate. ATP + Oxaloacetate <=> ADP + Phosphoenolpyruvate + CO2 (R00341, EC 4.1.1.49). Catalysed by phosphoenolpyruvate carboxykinase (ATP): I872_07295.
* Phosphoenolpyruvate => Pyruvate. Nucleoside triphosphate + Pyruvate <=> NDP + Phosphoenolpyruvate (R02320, EC 2.7.1.40). Catalysed by pyruvate kinase: I872_06890.
* (S)-Lactate <=> Pyruvate. (S)-Lactate + NAD+ <=> Pyruvate + NADH + H+ (R00703, EC 1.1.1.27). Catalysed by L-lactate dehydrogenase: ldh (I872_04835).
* Acetaldehyde <=> Acetyl-CoA. Acetaldehyde + CoA + NAD+ <=> Acetyl-CoA + NADH + H+ (R00228, EC 1.2.1.10). Catalysed by acetaldehyde dehydrogenase / alcohol dehydrogenase: I872_00255.
* Ethanol <=> Acetaldehyde. Ethanol + NAD+ <=> Acetaldehyde + NADH + H+ (R00754, EC 1.1.1.1). Catalysed by acetaldehyde dehydrogenase / alcohol dehydrogenase: I872_00255.
* (R)-S-Lactoylglutathione => (R)-Lactate. (R)-S-Lactoylglutathione + H2O <=> Glutathione + (R)-Lactate (R01736, EC 3.1.2.6). Catalysed by hydroxyacylglutathione hydrolase: I872_02805.
* (R)-S-Lactoylglutathione <=> Methylglyoxal. (R)-S-Lactoylglutathione <=> Glutathione + Methylglyoxal (R02530, EC 4.4.1.5). Catalysed by lactoylglutathione lyase: I872_01365, I872_04155.

Modules complete in this genome:
* Phosphate acetyltransferase-acetate kinase pathway, acetyl-CoA => acetate (M00579)
* Pyruvate oxidation, pyruvate => acetyl-CoA (M00307)
